Tricarboxylic acid cycle in Desulfonema ishimotonii

Class: Carbohydrate metabolism. Proteins placed by automatic annotation (unreviewed entries).

Sub-pathway: (S)-malate from fumarate
Step 1 of 1: fumarate hydratase (EC 4.2.1.2). Genes: fumC (DENIS_1954, A0A401FVM9)
  (S)-malate = fumarate + H2O [RHEA:12460]

Sub-pathway: isocitrate from oxaloacetate
Step 1 of 2: citrate synthase (unknown stereospecificity) (EC 2.3.3.16); citrate (Si)-synthase (EC 2.3.3.1). Genes: DENIS_3743 (A0A401G0P7), DENIS_4364 (A0A401G2B7)
  oxaloacetate + acetyl-CoA + H2O = citrate + CoA + H(+) [RHEA:16845]
Step 2 of 2: aconitate hydratase (EC 4.2.1.3). Genes: DENIS_3410 (A0A401FZQ1)
  citrate = D-threo-isocitrate [RHEA:10336]

Sub-pathway: succinate from succinyl-CoA (ligase route)
Step 1 of 1: succinate--CoA ligase (ADP-forming) (EC 6.2.1.5); succinate--CoA ligase (GDP-forming) (EC 6.2.1.4). Genes: sucD (DENIS_3421, A0A401FZP2), sucC (DENIS_3422, A0A401FZR6)
  succinate + ATP + CoA = succinyl-CoA + ADP + phosphate [RHEA:17661]
  GTP + succinate + CoA = succinyl-CoA + GDP + phosphate [RHEA:22120]
